AGORA2 Clostridium sartagoforme AAU1: Cholesterol metabolism
Organism: Clostridium sartagoforme AAU1
3 reactions and 3 genes.

1. Dimethylallyltranstransferase, EC 2.5.1.1
   Dimethylallyl diphosphate + Isopentenyl diphosphate -> Geranyl diphosphate + Diphosphate  (cytosol)
   Genes: unknown gene and g.31085.CDS.3355 and unknown genes

2. Geranyltranstransferase, EC 2.5.1.10
   Geranyl diphosphate + Isopentenyl diphosphate -> Farnesyl diphosphate + Diphosphate  (cytosol)
   Genes: unknown gene and g.31085.CDS.3355 and unknown genes

3. Farnesyltranstransferase, EC 2.5.1.29
   Farnesyl diphosphate + Isopentenyl diphosphate -> 2-trans,6-trans,10-trans-geranylgeranyl diphosphate(3-) + Diphosphate  (cytosol)
   Genes: g.31085.CDS.3247 or g.31085.CDS.3891

Genes: g.31085.CDS.3355, g.31085.CDS.3247, g.31085.CDS.3891